L-homocysteine biosynthesis in Oecophyllibacter saccharovorans

Class: Amino-acid biosynthesis. Proteins placed by automatic annotation (unreviewed entries).

Sub-pathway: L-homocysteine from S-adenosyl-L-homocysteine
Step 1 of 1: adenosylhomocysteinase (EC 3.13.2.1). Genes: ahcY (E3202_05430, A0A506ULF6)
  S-adenosyl-L-homocysteine + H2O = L-homocysteine + adenosine [RHEA:21708]
